Ubiquinone and other terpenoid-quinone biosynthesis in Lentilactobacillus kisonensis DSM 19906 = JCM 15041
Subsystem of Lactobacillus kisonensis DSM 19906 = JCM 15041 (Tjmoutinho/Lactobacillus), a genome-scale metabolic model of Lentilactobacillus kisonensis DSM 19906 = JCM 15041. It holds 7 reactions and 6 genes.
The model file names no subsystems; reactions are grouped by the subsystem or pathway that their identifiers have in BiGG, VMH, KEGG or MetaCyc, so a group may be only a fragment of its pathway.

1. L-Tyrosine:2-oxoglutarate aminotransferase, EC 2.6.1.1, 2.6.1.5, 2.6.1.57
   2-Oxoglutarate + L-Tyrosine <-> L-Glutamate + p-hydroxyphenylpyruvate  (cytosol)
   Genes: (1423766_._3_._peg_._123 or 1423766_._3_._peg_._2154 or 1423766_._3_._peg_._3431 or 1423766_._3_._peg_._685) or 1423766_._3_._peg_._1241 or 1423766_._3_._peg_._831

2. S-adenosyl-L-methionine:3-(all-trans-octaprenyl)benzene-1,2-diol 2-O-methyltransferase, EC 2.1.1.222
   S-Adenosyl-L-methionine + 2-Octaprenyl-6-hydroxyphenol -> S-Adenosyl-homocysteine + H+ + 2-Octaprenyl-6-methoxyphenol  (cytosol)

3. rxn03397_c, EC 2.1.1.201
   S-Adenosyl-L-methionine + 2-Octaprenyl-6-methoxy-1,4-benzoquinone -> S-Adenosyl-homocysteine + H+ + 2-Octaprenyl-3-methyl-6-methoxy-1,4-benzoquinone  (cytosol)

4. 2-Octaprenyl-3-methyl-6-methoxy-1,4-benzoquinone ,NADPH2:oxygen oxidoreductase, EC 1.14.13.-
   NADPH + O2 + H+ + 2-Octaprenyl-3-methyl-6-methoxy-1,4-benzoquinone -> H2O + NADP + 2-Octaprenyl-3-methyl-5-hydroxy-6-methoxy-1,4-benzoquinone  (cytosol)

5. 3-demethylubiquinone-9 3-o-methyltransferase, EC 2.1.1.64
   S-Adenosyl-L-methionine + 2-Octaprenyl-3-methyl-5-hydroxy-6-methoxy-1,4-benzoquinone -> S-Adenosyl-homocysteine + H+ + Ubiquinone-8  (cytosol)

6. all-trans-octaprenyl-diphosphate:4-hydroxybenzoate 3-octaprenyltransferase, EC 2.5.1.-, 2.5.1.39
   4-Hydroxybenzoate + Farnesylfarnesylgeraniol -> PPi + H+ + 3-Octaprenyl-4-hydroxybenzoate  (cytosol)

7. 3-octaprenyl-4-hydroxybenzoate carboxy-lyase, EC 4.1.1.-
   H+ + 3-Octaprenyl-4-hydroxybenzoate -> CO2 + 2-Octaprenylphenol  (cytosol)